Nucleotides and nucleic acids in Chitinophaga sancti DSM 784
Subsystem of EMBL GEMs Chitinophaga sancti DSM 784, a genome-scale metabolic model of Chitinophaga sancti DSM 784. It holds 4 reactions and 5 genes.
The model file names no subsystems; reactions are grouped by the subsystem or pathway that their identifiers have in BiGG, VMH, KEGG or MetaCyc, so a group may be only a fragment of its pathway.

reaction | equation | compartment | EC | gene rule | PMID
ADADir: Deoxycytidine kinase | ATP + Deoxycytidine -> ADP + DCMP + H+ | cytosol | 2.7.1.145, 2.7.1.213, 2.7.1.74 | WP_072362675.1 | -
DINSK: Deoxyinosine kinase | ATP + Deoxyinosine -> ADP + DIMP | cytosol | - | WP_072363137.1 | -
PRFGS_1: Phosphoribosylformylglycinamidine synthase | ATP + N2-Formyl-N1-(5-phospho-D-ribosyl)glycinamide + L-Glutamine + H2O -> ADP + 2-(Formamido)-N1-(5-phospho-D-ribosyl)acetamidine + L-Glutamate + 2 H+ + Phosphate | cytosol | 6.3.5.3 | WP_072359237.1 and WP_072360674.1 and WP_072362716.1 | -
URIC: Uricase | 2 H2O + O2 + Urate -> Allantoin + CO2 + Hydrogen peroxide | cytosol | 1.7.3.3 | - | -